AMP biosynthesis via salvage pathway in Chionoecetes opilio

Class: Purine metabolism. Proteins placed by automatic annotation (unreviewed entries).

Sub-pathway: AMP from adenine
Step 1 of 1: adenine phosphoribosyltransferase (EC 2.4.2.7). Genes: Aprt (GWK47_019149, A0A8J4XSL5)
  AMP + diphosphate = 5-phospho-alpha-D-ribose 1-diphosphate + adenine [RHEA:16609]

Sub-pathway: AMP from adenosine
Step 1 of 1: adenosine kinase (EC 2.7.1.20). Genes: ADK (GWK47_029879, A0A8J5CRB1), ADK2 (GWK47_029878, A0A8J5D504)
  adenosine + ATP = AMP + ADP + H(+) [RHEA:20824]
